Regulon: PGSC0003DMG400037972 targets
Species: Solanum tuberosum
Database: PlantRegMap
Method: promoter motif matches that lie in conserved elements or pass the FunTFBS conservation filter

Targets with a functional binding site (FunTFBS) (85):
35G PGSC0003DMG400000190 PGSC0003DMG400000206 PGSC0003DMG400000238 PGSC0003DMG400000344 PGSC0003DMG400001057 PGSC0003DMG400001064 PGSC0003DMG400001460 PGSC0003DMG400001689 PGSC0003DMG400002144 PGSC0003DMG400002392 PGSC0003DMG400002691 PGSC0003DMG400002773 PGSC0003DMG400002884 PGSC0003DMG400002930 PGSC0003DMG400008107 PGSC0003DMG400008289 PGSC0003DMG400008867 PGSC0003DMG400009087 PGSC0003DMG400011098 PGSC0003DMG400011156 PGSC0003DMG400013462 PGSC0003DMG400014133 PGSC0003DMG400014199 PGSC0003DMG400014420
PGSC0003DMG400014490 PGSC0003DMG400014505 PGSC0003DMG400015246 PGSC0003DMG400016238 PGSC0003DMG400016393 PGSC0003DMG400016400 PGSC0003DMG400016430 PGSC0003DMG400017050 PGSC0003DMG400017533 PGSC0003DMG400018679 PGSC0003DMG400018820 PGSC0003DMG400019337 PGSC0003DMG400019479 PGSC0003DMG400019510 PGSC0003DMG400019959 PGSC0003DMG400020169 PGSC0003DMG400020241 PGSC0003DMG400020432 PGSC0003DMG400020541 PGSC0003DMG400021307 PGSC0003DMG400021418 PGSC0003DMG400021626 PGSC0003DMG400022281 PGSC0003DMG400022383 PGSC0003DMG400023380
PGSC0003DMG400023664 PGSC0003DMG400023832 PGSC0003DMG400024225 PGSC0003DMG400024541 PGSC0003DMG400024993 PGSC0003DMG400025026 PGSC0003DMG400025119 PGSC0003DMG400026040 PGSC0003DMG400026465 PGSC0003DMG400027679 PGSC0003DMG400027781 PGSC0003DMG400028524 PGSC0003DMG400028736 PGSC0003DMG400028792 PGSC0003DMG400029324 PGSC0003DMG400030353 PGSC0003DMG400030445 PGSC0003DMG400031373 PGSC0003DMG400031814 PGSC0003DMG400035185 PGSC0003DMG400036542 PGSC0003DMG400040429 PGSC0003DMG400042285 PGSC0003DMG400045432 PGSC0003DMG400046804
PGSC0003DMG400047267 PGSC0003DMG401000056 PGSC0003DMG401001493 PGSC0003DMG401002654 PGSC0003DMG401008361 PGSC0003DMG401009562 PGSC0003DMG401011377 PGSC0003DMG402008288 PGSC0003DMG402010693 PGSC0003DMG402011377

Targets with a motif in a conserved element (284):
PGSC0003DMG400005677, PGSC0003DMG401026561, PGSC0003DMG400016654, PGSC0003DMG400028318, PGSC0003DMG400025766, PGSC0003DMG400002513, PGSC0003DMG401019151, PGSC0003DMG400027857, PGSC0003DMG400015665, PGSC0003DMG400005072, PGSC0003DMG400007128, PGSC0003DMG400000991, PGSC0003DMG400012891, PGSC0003DMG400024205, PGSC0003DMG400029343, PGSC0003DMG400002504, PGSC0003DMG401006689, PGSC0003DMG400030755, PGSC0003DMG400001457, PFP-BETA, PGSC0003DMG400026226, PGSC0003DMG400016119, PGSC0003DMG400035391, PGSC0003DMG400016002, PGSC0003DMG400043933,
PGSC0003DMG400028182, PGSC0003DMG400012509, PGSC0003DMG400019637, PGSC0003DMG400017589, PGSC0003DMG400015406, PGSC0003DMG400013436, PGSC0003DMG400013393, PGSC0003DMG400030480, PGSC0003DMG401012957, PGSC0003DMG400025468, PGSC0003DMG400029416, PGSC0003DMG400027446, PGSC0003DMG400046851, PGSC0003DMG400007705, PGSC0003DMG400026430, PGSC0003DMG400010166, PGSC0003DMG400021431, PGSC0003DMG400013008, PGSC0003DMG400003707, PGSC0003DMG400025294, PGSC0003DMG400038556, PGSC0003DMG401012192, PGSC0003DMG400008839, PGSC0003DMG400003728, PGSC0003DMG400004723,
PGSC0003DMG400011248, PGSC0003DMG400016150, PGSC0003DMG400019206, PGSC0003DMG400022532, PGSC0003DMG401012324, PGSC0003DMG400026335, PGSC0003DMG401004944, PGSC0003DMG400001658, PGSC0003DMG400007250, PGSC0003DMG400032541, PGSC0003DMG400022967, PGSC0003DMG400033870, PGSC0003DMG400026498, PGSC0003DMG400022467, PGSC0003DMG400001660, PGSC0003DMG400023291, PGSC0003DMG400018933, PGSC0003DMG400021322, PGSC0003DMG400038092, PGSC0003DMG400006741, PGSC0003DMG402010047, PGSC0003DMG400001449, PGSC0003DMG400026107, PGSC0003DMG400004256, PGSC0003DMG400002576,
PGSC0003DMG400005124, PGSC0003DMG400012654, PGSC0003DMG401026306, PGSC0003DMG401011998, PGSC0003DMG400003724, PGSC0003DMG400012665, PGSC0003DMG400043220, PGSC0003DMG400015772, PGSC0003DMG400004595, PGSC0003DMG400004052, PGSC0003DMG401016449, PGSC0003DMG402023336, PGSC0003DMG402026974, PGSC0003DMG400025134, PGSC0003DMG400008026, PGSC0003DMG400022705, PGSC0003DMG400002719, PGSC0003DMG400015215, PGSC0003DMG400009618, PGSC0003DMG400025897, PGSC0003DMG400003727, PGSC0003DMG400028690, PGSC0003DMG400028384, PGSC0003DMG400029273, PGSC0003DMG400030258,
PGSC0003DMG400002837, PGSC0003DMG400031154, PGSC0003DMG400006242, PGSC0003DMG400007362, PGSC0003DMG400022969, PGSC0003DMG400046413, PGSC0003DMG400018096, PGSC0003DMG400021653, PGSC0003DMG400008402, PGSC0003DMG400013899, PGSC0003DMG400002958, PGSC0003DMG402008955, PGSC0003DMG400027190, PGSC0003DMG400044826, PGSC0003DMG400007986, PGSC0003DMG400014208, PGSC0003DMG401009896, PGSC0003DMG400021768, PGSC0003DMG401014290, PGSC0003DMG400002984, PGSC0003DMG400007175, PGSC0003DMG400012172, PGSC0003DMG400025015, PGSC0003DMG400000498, PGSC0003DMG400014381,
PGSC0003DMG400015577, PGSC0003DMG400025616, PGSC0003DMG400027526, PGSC0003DMG400029694, PGSC0003DMG400019643, PGSC0003DMG400006089, PGSC0003DMG400030079, PGSC0003DMG400014215, PGSC0003DMG400002932, PGSC0003DMG400012528, PGSC0003DMG400009877, PGSC0003DMG400015238, PGSC0003DMG400002655, PGSC0003DMG400009701, PGSC0003DMG400038720, PGSC0003DMG400029831, PGSC0003DMG400030283, PGSC0003DMG400019893, PGSC0003DMG400005696, PGSC0003DMG400020508, PGSC0003DMG400019290, PGSC0003DMG401018143, PGSC0003DMG402020106, PGSC0003DMG400009987, PGSC0003DMG400005176,
PGSC0003DMG402012957, PGSC0003DMG400033046, PGSC0003DMG400027666, PGSC0003DMG402026923, PGSC0003DMG400021405, PGSC0003DMG400012400, PGSC0003DMG400008687, PGSC0003DMG400036082, PGSC0003DMG401011292, PGSC0003DMG400000826, PGSC0003DMG400005978, PGSC0003DMG400004138, PGSC0003DMG400008866, PGSC0003DMG400000164, PGSC0003DMG400035337, PGSC0003DMG401015497, PGSC0003DMG400000286, PGSC0003DMG400015211, PGSC0003DMG400008111, PGSC0003DMG400020807, PGSC0003DMG400001956, PGSC0003DMG400010042, PGSC0003DMG400033055, PGSC0003DMG400009144, PGSC0003DMG401000306,
PGSC0003DMG400002336, PGSC0003DMG400016415, PGSC0003DMG400029421, PGSC0003DMG400006622, PGSC0003DMG402022238, PGSC0003DMG400042160, PGSC0003DMG400022754, PGSC0003DMG400003278, PGSC0003DMG401010449, PGSC0003DMG400003761, PGSC0003DMG400017376, PGSC0003DMG400019493, PGSC0003DMG400017523, PGSC0003DMG400017482, PGSC0003DMG400013394, PGSC0003DMG400017568, PGSC0003DMG400024599, PGSC0003DMG400004880, PGSC0003DMG400010658, PGSC0003DMG400016130, PGSC0003DMG400028882, PGSC0003DMG402004716, PGSC0003DMG400008698, PGSC0003DMG400003135, PGSC0003DMG400006291,
PGSC0003DMG400013187, PGSC0003DMG400012855, PGSC0003DMG400030878, PGSC0003DMG400017421, PGSC0003DMG400003519, PGSC0003DMG400026529, PGSC0003DMG400028315, PGSC0003DMG400020592, PGSC0003DMG400004487, PGSC0003DMG401000463, PGSC0003DMG400025178, PGSC0003DMG400017719, PGSC0003DMG400020656, PGSC0003DMG400028233, PGSC0003DMG400009097, PGSC0003DMG402026561, PGSC0003DMG400039743, PGSC0003DMG402004944, PGSC0003DMG400013460, PGSC0003DMG400028855, PGSC0003DMG400016788, PGSC0003DMG401013919, PGSC0003DMG400008253, PGSC0003DMG400023323, PGSC0003DMG400000138,
PGSC0003DMG401023336, PGSC0003DMG400037972, PGSC0003DMG400021445, PGSC0003DMG401012560, PGSC0003DMG401008010, PGSC0003DMG400029615, PGSC0003DMG400003931, PGSC0003DMG400008916, PGSC0003DMG400024822, PGSC0003DMG400014387, PGSC0003DMG400000442, PGSC0003DMG400029074, PGSC0003DMG400027500, PGSC0003DMG400029278, PGSC0003DMG400000175, PGSC0003DMG400024575, PGSC0003DMG401030816, PGSC0003DMG400030708, PGSC0003DMG400042837, PGSC0003DMG400028273, PGSC0003DMG400030712, PGSC0003DMG400029418, PGSC0003DMG400030405, PGSC0003DMG400005971, PGSC0003DMG400028061,
PGSC0003DMG400005324, PGSC0003DMG400022449, PGSC0003DMG401011681, PGSC0003DMG401015876, PGSC0003DMG400029370, PGSC0003DMG400003697, PGSC0003DMG400005187, PGSC0003DMG400039508, PGSC0003DMG400008860, PGSC0003DMG400027798, PGSC0003DMG400014323, PGSC0003DMG400014800, PGSC0003DMG400004062, PGSC0003DMG403028564, PGSC0003DMG400029796, PGSC0003DMG400018506, PGSC0003DMG400004585, PGSC0003DMG400007558, PGSC0003DMG401008875, PGSC0003DMG400001298, PGSC0003DMG400030465, PGSC0003DMG400015920, PGSC0003DMG400009408, PGSC0003DMG400009478, PGSC0003DMG400022192,
PGSC0003DMG400004704, PGSC0003DMG400025143, PGSC0003DMG401018785, PGSC0003DMG400028123, PGSC0003DMG400040194, PGSC0003DMG400023589, PGSC0003DMG400041450, PGSC0003DMG400030874, PGSC0003DMG400007204
